Pathway: Selenocompound metabolism - Anaplasma marginale Florida
KEGG pathway amf00450
Organism: Anaplasma marginale Florida (Prokaryotes > Bacteria > Alphaproteobacteria > Anaplasma)
Projected from a reference pathway through KEGG orthologs, so not all of it need apply to this organism.
Class: Metabolism > Metabolism of other amino acids

Reactions:
  L-Selenocystathionine => Selenohomocysteine. L-Selenocystathionine + H2O <=> Selenohomocysteine + Ammonia + Pyruvate (R04941, EC 4.4.1.13). Catalysed by cysteine-S-conjugate beta-lyase: metC (AMF_210).
  L-Selenomethionine => Selenomethionyl-tRNA(Met). ATP + L-Selenomethionine + tRNA(Met) <=> AMP + Diphosphate + Selenomethionyl-tRNA(Met) (R04773, EC 6.1.1.10). Catalysed by methionyl-tRNA synthetase: metS (AMF_762).
  Selenite => Hydrogen selenide. Hydrogen selenide + 3 NADP+ + 3 H2O <=> Selenite + 3 NADPH + 5 H+ (R03596, EC 1.8.1.9). Catalysed by thioredoxin reductase (NADPH): trxB (AMF_380), trxB2 (AMF_461).
  Methylselenic acid => Methaneselenol. 2 NADPH + 2 H+ + Methylselenic acid <=> 2 NADP+ + 2 H2O + Methaneselenol (R09372, EC 1.8.1.9). Catalysed by thioredoxin reductase (NADPH): trxB, trxB2.
